EMBL GEMs Pseudovibrio ascidiaceicola DSM 16392: Central Metabolism
Organism: Pseudovibrio ascidiaceicola DSM 16392
4 reactions and 9 genes.
The model file names no subsystems; reactions are grouped by the subsystem or pathway that their identifiers have in BiGG, VMH, KEGG or MetaCyc, so a group may be only a fragment of its pathway.

reaction | equation | compartment | EC | gene rule | PMID
Glycerol-3-phosphate dehydrogenase (FAD) | FAD + Glycerol 3-phosphate => Dihydroxyacetone phosphate + FADH2 | cytosol | 1.1.99.5 | WP_093517739.1 or WP_093520279.1 | -
Inositol 2-dehydrogenase | Myo-Inositol + NAD+ => H+ + NADH + 2-Inosose | cytosol | 1.1.1.18 | WP_063309041.1 or WP_093517151.1 or WP_093519571.1 or WP_093519878.1 | -
3-oxoacid CoA-transferase (Succinyl-CoA: acetoacetate) | Acetoacetate + Succinyl-CoA => Acetoacetyl-CoA + Succinate | cytosol | 2.8.3.5 | WP_063295261.1 or WP_093518710.1 or (WP_063295261.1 and WP_093518710.1) | -
Pyruvate,phosphate dikinase. | ATP + Phosphate + Pyruvate => AMP + H+ + Phosphoenolpyruvate + Diphosphate | cytosol | 2.7.9.1 | WP_093521377.1 | -